Protein glycosylation in Thermoplasma volcanium GSS1

Class: Protein modification. Proteins placed by automatic annotation (unreviewed entries).

Other members. Genes: TVG1271204 (Q979C6)
